One subsystem of Gut microbiome atlas model msp_0583, a genome-scale metabolic model of unclassified Fournierella (metagenomic species pangenome msp_0583): 5 reactions.
The model file names no subsystems; reactions are grouped by the subsystem or pathway that their identifiers have in BiGG, VMH, KEGG or MetaCyc, so a group may be only a fragment of its pathway.

reaction | equation | compartment | EC | gene rule | PMID
L-Tryptophan:oxygen 2-oxidoreductase(decarboxylating) | O2 + L-Tryptophan → H2O + CO2 + Indole-3-acetamide | cytosol | 1.13.12.3 | - | -
L-Kynurenine:2-oxoglutarate aminotransferase | 2-Oxoglutarate + L-Kynurenine ⇌ L-Glutamate + 4-(2-Aminophenyl)-2,4-dioxobutanoate | cytosol | 2.6.1.7 | - | -
3-Hydroxy-L-kynurenine:2-oxoglutarate aminotransferase | 2-Oxoglutarate + 3-Hydroxy-L-kynurenine ⇌ L-Glutamate + 4-(2-Amino-3-hydroxyphenyl)-2,4-dioxobutanoate | cytosol | 2.6.1.7 | - | -
Indole-3-acetaldehyde:NAD+ oxidoreductase | H2O + NAD + Indoleacetaldehyde → NADH + 2 H+ + Indoleacetate | cytosol | 1.2.1.3 | - | -
5-Hydroxyindoleacetaldehyde:NAD+ oxidoreductase | H2O + NAD + 5-Hydroxyindoleacetaldehyde → NADH + 2 H+ + 5-Hydroxyindoleacetate | cytosol | 1.2.1.3 | - | -

Subsystem: Tryptophan metabolism